# Ulk3
Organism: Mus musculus (translated from human by orthology)
Identifier: Q3U3Q1
Protein name: Serine/threonine-protein kinase ULK3

Regulation collected from pathway and interaction resources:
Ulk3 (Serine/threonine-protein kinase ULK3) activates Ulk3 [PhosphoSite, SIGNOR, dbPTM, iPTMnet; PMID 20643644]
Signalling regulators without a cited paper, each inhibits Ulk3: Mtor [Wang]
Esr1 (Estrogen receptor) regulates transcription of Ulk3 [HTRIdb; PMID 18414489]
Phosphorylation at Ser350 by Ulk3 [PhosphoSite, SIGNOR; PMID 20643644]
Phosphorylation at Ser384 by Ulk3 [PhosphoSite, SIGNOR; PMID 20643644]
Phosphorylation at Ser464 by Ulk3 [PhosphoSite, SIGNOR; PMID 20643644]
Binding partners, no direction known: Cdc37 [HINT, Lit-BM-17; PMID 32707033, 25036637, 26186194]; Fkbp5 [HINT, IntAct; PMID 32707033, 33961781]